Gut microbiome atlas model msp_1039: Arginine and proline metabolism
Organism: unclassified Ruminococcaceae (metagenomic species pangenome msp_1039)
19 reactions.
The model file names no subsystems; reactions are grouped by the subsystem or pathway that their identifiers have in BiGG, VMH, KEGG or MetaCyc, so a group may be only a fragment of its pathway.

reaction | equation | compartment | EC | gene rule | PMID
L-Arginine carboxy-lyase | L-Arginine + H+ => CO2 + Agmatine | cytosol | 4.1.1.19 | - | -
N-Carbamoylputrescine amidohydrolase | H2O + 2 H+ + N-Carbamoylputrescine => CO2 + NH3 + Putrescine | cytosol | 3.5.1.53 | - | -
Acetyl-CoA:alkane-alpha,omega-diamine N-acetyltransferase | Acetyl-CoA + Putrescine => CoA + H+ + N-Acetylputrescine | cytosol | 2.3.1.57 | - | -
putrescine:2-oxoglutarate aminotransferase | 2-Oxoglutarate + Putrescine <=> L-Glutamate + 4-Aminobutanal | cytosol | 2.6.1.29, 2.6.1.82 | - | -
Acetyl-CoA:L-glutamate N-acetyltransferase | Acetyl-CoA + L-Glutamate => CoA + H+ + N-Acetyl-L-glutamate | cytosol | 2.3.1.1 | - | -
N2-Acetyl-L-ornithine:L-glutamate N-acetyltransferase | L-Glutamate + N-Acetylornithine <=> Ornithine + N-Acetyl-L-glutamate | cytosol | 2.3.1.35 | - | -
L-Ornithine carboxy-lyase | Ornithine + H+ => CO2 + Putrescine | cytosol | 4.1.1.17 | - | -
Carbamoyl-phosphate:L-ornithine carbamoyltransferase | Ornithine + Carbamoylphosphate => Phosphate + 2 H+ + Citrulline | cytosol | 2.1.3.3 | - | -
ATP:N-acetyl-L-glutamate 5-phosphotransferase | ATP + H+ + N-Acetyl-L-glutamate <=> ADP + n-acetylglutamyl-phosphate | cytosol | 2.7.2.8 | - | -
N-Acetyl-L-glutamate-5-semialdehyde:NADP+ 5-oxidoreductase | NADP + Phosphate + 2-Acetamido-5-oxopentanoate <=> NADPH + n-acetylglutamyl-phosphate | cytosol | 1.2.1.38 | - | -
N2-Acetyl-L-ornithine:2-oxoglutarate aminotransferase | 2-Oxoglutarate + N-Acetylornithine <=> L-Glutamate + 2-Acetamido-5-oxopentanoate | cytosol | 2.6.1.11 | - | -
4-Aminobutyraldehyde:NAD+ oxidoreductase | H2O + NADP + 4-Aminobutanal => NADPH + 2 H+ + GABA | cytosol | 1.2.1.3 | - | -
4-aminobutanal:NAD+ 1-oxidoreductase | H2O + NAD + 4-Aminobutanal => NADH + 2 H+ + GABA | cytosol | 1.2.1.19, 1.2.1.3 | - | -
L-Proline:NAD+ 5-oxidoreductase | NAD + L-Proline <=> NADH + H+ + 1-Pyrroline-5-carboxylate | cytosol | 1.5.1.2 | - | -
L-Proline:NADP+ 5-oxidoreductase | NADP + L-Proline <=> NADPH + H+ + 1-Pyrroline-5-carboxylate | cytosol | 1.5.1.2 | - | -
Creatinine iminohydrolase | H2O + H+ + Creatinine => NH3 + N-Methylhydantoin | cytosol | 3.5.4.21 | - | -
trans-4-Hydroxy-L-proline:NAD+ 5-oxidoreductase | NAD + trans-4-Hydroxy-L-proline <=> NADH + H+ + 3-Hydroxy-L-1-pyrroline-5-carboxylate | cytosol | 1.5.1.2, 1.5.1.12 | - | -
trans-4-Hydroxy-L-proline:NADP+ 5-oxidoreductase | NADP + trans-4-Hydroxy-L-proline <=> NADPH + H+ + 3-Hydroxy-L-1-pyrroline-5-carboxylate | cytosol | 1.5.1.2, 1.5.1.12 | - | -
N4-Acetylaminobutanal:NAD+ oxidoreductase | H2O + NAD + N4-Acetylaminobutanal => NADH + 2 H+ + 4-Acetamidobutanoate | cytosol | 1.2.1.3 | - | -